Sulfur metabolism - Colwellia psychrerythraea
KEGG pathway cps00920
Organism: Colwellia psychrerythraea (Prokaryotes > Bacteria > other Gammaproteobacteria > Colwellia)
The steps and any description are KEGG's general ones. This genome's genes are matched to them by orthology.
Class: Metabolism > Energy metabolism

Assimilatory sulfate reduction, sulfate => H2S (module M00176, complete in this genome):
(1) Sulfate <=> Adenylyl sulfate. ATP + Sulfate <=> Diphosphate + Adenylyl sulfate (R00529, EC 2.7.7.4). Catalysed by sulfate adenylyltransferase subunit 1: cysN (CPS_2143); sulfate adenylyltransferase subunit 2: cysD (CPS_2142).
(2) Adenylyl sulfate => 3'-Phosphoadenylyl sulfate. ATP + Adenylyl sulfate <=> ADP + 3'-Phosphoadenylyl sulfate (R00509, EC 2.7.1.25). Catalysed by adenylylsulfate kinase: cysC (CPS_2145).
(3) 3'-Phosphoadenylyl sulfate => Sulfite. Thioredoxin + 3'-Phosphoadenylyl sulfate <=> Thioredoxin disulfide + Sulfite + Adenosine 3',5'-bisphosphate (R02021, EC 1.8.4.8). Catalysed by phosphoadenosine phosphosulfate reductase: cysH (CPS_4761).
(4) Sulfite <=> Hydrogen sulfide. Hydrogen sulfide + 3 NADP+ + 3 H2O <=> Sulfite + 3 NADPH + 3 H+ (R00858, EC 1.8.1.2). Catalysed by sulfite reductase (NADPH) flavoprotein alpha-component: cysJ (CPS_4759); sulfite reductase (NADPH) hemoprotein beta-component: cysI (CPS_4760).

Cysteine biosynthesis, serine => cysteine (module M00021, complete in this genome):
(1) L-Serine => O-Acetyl-L-serine. L-Serine + Acetyl-CoA <=> O-Acetyl-L-serine + CoA (R00586, EC 2.3.1.30). Catalysed by serine O-acetyltransferase: cysE (CPS_1130), CPS_5019.
(2) O-Acetyl-L-serine + Hydrogen sulfide => L-Cysteine. O-Acetyl-L-serine + Hydrogen sulfide <=> L-Cysteine + Acetate (R00897, EC 2.5.1.47). Catalysed by cysteine synthase: cysK (CPS_2251).

Dimethylsulfoniopropionate (DMSP) degradation, demethylation pathway, DMSP => methanethiol (module M00990, partly present):
(1) S,S-Dimethyl-beta-propiothetin => 3-(Methylthio)propanoate. Reaction R10333. No gene is listed for this step.
(2) 3-(Methylthio)propanoate => 3-(Methylthio)propanoyl-CoA. ATP + 3-(Methylthio)propanoate + CoA <=> AMP + Diphosphate + 3-(Methylthio)propanoyl-CoA (R10820, EC 6.2.1.44). Catalysed by 3-(methylthio)propionyl---CoA ligase: CPS_4259.
(3) 3-(Methylthio)propanoyl-CoA => 3-(Methylthio)acryloyl-CoA. 3-(Methylthio)propanoyl-CoA + Acceptor <=> 3-(Methylthio)acryloyl-CoA + Reduced acceptor (R11130, EC 1.3.99.41). Catalysed by 3-(methylsulfanyl)propanoyl-CoA dehydrogenase: CPS_1177, CPS_2263, CPS_4476.
(4) 3-(Methylthio)acryloyl-CoA => Methanethiol + Acetaldehyde. Reaction R10936. No gene is listed for this step.

Further reactions:
Acrylic acid <=> Propenoyl-CoA (R13454). Catalysed by CoA transferase: CPS_1429.
Propenoyl-CoA <=> 3-Hydroxypropanoate (R13455). Catalysed by CoA hydratase: CPS_1430.
3'-Phosphoadenylyl sulfate => Adenylyl sulfate. 3'-Phosphoadenylyl sulfate + H2O <=> Adenylyl sulfate + Orthophosphate (R00508, EC 3.1.3.7). Catalysed by 3'(2'), 5'-bisphosphate nucleotidase: cysQ (CPS_0425).
Sulfite => Sulfate. Sulfite + H2O + 2 Ferricytochrome c <=> Sulfate + 2 Ferrocytochrome c + 2 H+ (R00528, EC 1.8.2.1). Catalysed by sulfite dehydrogenase (cytochrome) subunit A: CPS_4929.
O-Succinyl-L-homoserine + Hydrogen sulfide => Succinate + L-Homocysteine. O-Succinyl-L-homoserine + Hydrogen sulfide <=> L-Homocysteine + Succinate (R01288, EC 2.5.1.48). Catalysed by cystathionine gamma-synthase: metB (CPS_0455).
Thiosulfate => Sulfite. Thiosulfate + Cyanide ion <=> Sulfite + Thiocyanate (R01931, EC 2.8.1.1). Catalysed by thiosulfate sulfurtransferase: glpE (CPS_0122).
L-Homoserine => O-Succinyl-L-homoserine. Succinyl-CoA + L-Homoserine <=> CoA + O-Succinyl-L-homoserine (R01777, EC 2.3.1.46). Catalysed by homoserine O-succinyltransferase/O-acetyltransferase: metA (CPS_1100).

Modules complete in this genome:
Cysteine biosynthesis, serine => cysteine (M00021)
Assimilatory sulfate reduction, sulfate => H2S (M00176)
